Araip.4EY32 targets
Arachis ipaensis, PlantRegMap

Method: promoter motif matches that lie in conserved elements or pass the FunTFBS conservation filter

Targets with a functional binding site (FunTFBS) (31):
Araip.GP17X, Araip.73M67, Araip.EZ6WD, Araip.149AL, Araip.AR1NP, Araip.3V1RA, Araip.ID9SB, Araip.93Z7C, Araip.0D8F4, Araip.WZP2U, Araip.Q5431, Araip.G3762, Araip.M15N8, Araip.I1FHG, Araip.2NV9I, Araip.PZ9K3, Araip.333QY, Araip.XL5PQ, Araip.5Q8D3, Araip.QIP1U, Araip.Y6SCC, Araip.FL897, Araip.W9Q62, Araip.1SI1M, Araip.ITY0T,
Araip.BI773, Araip.UGZ5K, Araip.FI1A9, Araip.68Y5F, Araip.J7KW7, Araip.RC4H1

Targets with a motif in a conserved element (177):
Araip.H0NIT, Araip.A11BW, Araip.PU48P, Araip.ZY9Q1, Araip.M9A6G, Araip.GSF2H, Araip.6WA31, Araip.95PC4, Araip.ZN6UI, Araip.74REE, Araip.5TB63, Araip.1KG8P, Araip.TW00R, Araip.Y6XIR, Araip.908FR, Araip.C15L0, Araip.ARJ2W, Araip.LA6QT, Araip.NT1RC, Araip.VX6NX, Araip.I2TWR, Araip.5T3DK, Araip.I4VBR, Araip.6HR2R, Araip.EUM2S,
Araip.3H5FF, Araip.E5STG, Araip.E4VMM, Araip.E6W9M, Araip.2X2MM, Araip.XZ287, Araip.KK7TK, Araip.R65TJ, Araip.IN97X, Araip.T4VSS, Araip.RSA74, Araip.8551R, Araip.H1AXV, Araip.TQ31F, Araip.K0UPW, Araip.GBD9V, Araip.NLH67, Araip.V4EB8, Araip.353DW, Araip.14D4T, Araip.12S7M, Araip.Z3JAA, Araip.LA8G5, Araip.P9XRI, Araip.HE6ZH,
Araip.F4A5I, Araip.UP1PF, Araip.M6LX4, Araip.NT4RJ, Araip.SJ3MF, Araip.HXZ5T, Araip.9S80S, Araip.HD06D, Araip.U4K5P, Araip.L8S08, Araip.X0EWX, Araip.A2ANC, Araip.MAF20, Araip.AY4U5, Araip.6GD3B, Araip.IY8RA, Araip.XH9B3, Araip.JU7HX, Araip.6T6X9, Araip.IGH4N, Araip.DJ3AR, Araip.A9ERB, Araip.ZVA57, Araip.9H5ME, Araip.GYY1Z,
Araip.RV49X, Araip.Z67KX, Araip.C00SS, Araip.ISJ0F, Araip.K8LIV, Araip.CCC7E, Araip.TZ8SJ, Araip.NLX79, Araip.NS167, Araip.7YJ0B, Araip.C5W4I, Araip.PYH2N, Araip.3A81Q, Araip.U5SQ7, Araip.PN66I, Araip.KYH60, Araip.E8KHR, Araip.LKU3G, Araip.Y561F, Araip.2X0BY, Araip.3PM5L, Araip.HY8C3, Araip.3EB8R, Araip.UII8Y, Araip.IQ260,
Araip.KZ7VR, Araip.M5NWK, Araip.D6Q2R, Araip.ZH60G, Araip.E8IVH, Araip.2T4WR, Araip.KI83M, Araip.1FW6E, Araip.BT5XB, Araip.2ZD9H, Araip.E7RU2, Araip.EN5D0, Araip.SL6K9, Araip.KX9AL, Araip.22BPB, Araip.FP1A1, Araip.X7MJQ, Araip.2KU0V, Araip.9A6FH, Araip.1TK9C, Araip.BN5SV, Araip.NN12B, Araip.R3Y0S, Araip.HEW90, Araip.XJX1I,
Araip.6TL19, Araip.AM4LP, Araip.70GXY, Araip.QC6CV, Araip.848BP, Araip.8W2EF, Araip.C16FL, Araip.KA3T9, Araip.61K0F, Araip.Q5FBC, Araip.7E8G5, Araip.ZQU3K, Araip.G69HL, Araip.8YA6W, Araip.56TWT, Araip.9VF4J, Araip.EQB9T, Araip.EBE31, Araip.63AIK, Araip.Q2WY6, Araip.PLL5E, Araip.S903N, Araip.PU4P4, Araip.642G1, Araip.Q39R1,
Araip.ZE4M6, Araip.BG6Z3, Araip.MH0GE, Araip.74J1S, Araip.7EN61, Araip.2Y6XY, Araip.S3G1C, Araip.Z28N2, Araip.WG870, Araip.22RE4, Araip.284JW, Araip.E96SM, Araip.82XGB, Araip.RVR18, Araip.EZ9NU, Araip.93NIE, Araip.GR7TD, Araip.MI2NC, Araip.UU4UL, Araip.NW5QC, Araip.9X8GM, Araip.Z5P8K, Araip.I5D0R, Araip.A7MMQ, Araip.N3CK9,
Araip.KWZ1G, Araip.27XCZ
